Pathway: Two-component system - Mannheimia granulomatis
KEGG pathway mgra02020
Organism: Mannheimia granulomatis (Prokaryotes > Bacteria > other Gammaproteobacteria > Mannheimia)
The steps and any description are KEGG's general ones. This genome's genes are matched to them by orthology.
Only part of this genome's gene assignments is listed here.
Class: Environmental Information Processing > Signal transduction

Two-component signal transduction systems enable bacteria to sense, respond, and adapt to changes in their environment or in their intracellular state. Each two-component system consists of a sensor protein-histidine kinase (HK) and a response regulator (RR). In the prototypical two-component pathway, the sensor HK phosphorylates its own conserved His residue in response to a signal(s) in the environment. Subsequently, the phosphoryl group of HK is transferred onto a specific Asp residue on the RR. The activated RR can then effect changes in cellular physiology, often by regulating gene expression. Two-component pathways thus often enable cells to sense and respond to stimuli by inducing changes in transcription.

Interactions and regulation (reference wiring, genes placed by orthology)
* Nitrate/Nitrite is linked to A4G16_03415 [narQ] (relation type not given).

Genes
* A4G16_09310: succinate dehydrogenase flavoprotein subunit [K00244; EC 1.3.5.1]
* A4G16_09305: succinate dehydrogenase iron-sulfur subunit [K00245; EC 1.3.5.1]
* A4G16_09300: succinate dehydrogenase subunit C [K00246]
* A4G16_09295: succinate dehydrogenase subunit D [K00247]
* A4G16_02155: acetyl-CoA C-acetyltransferase [K00626; EC 2.3.1.9]
* A4G16_02170: acetate CoA/acetoacetate CoA-transferase alpha subunit [K01034; EC 2.8.3.8, 2.8.3.9]
* A4G16_02165: acetate CoA/acetoacetate CoA-transferase beta subunit [K01035; EC 2.8.3.8, 2.8.3.9]
* A4G16_10335: citrate lyase subunit alpha [K01643; EC 2.8.3.10]
* A4G16_10685: type I glutamate--ammonia ligase [K01915; EC 6.3.1.2]
* A4G16_05010: phosphate ABC transporter substrate-binding protein PstS [K02040]
* dnaA (A4G16_06810): chromosomal replication initiator protein [K02313]
* A4G16_07915: nitrate reductase [K03532]
* A4G16_03415: two-component system sensor histidine kinase NarQ [K07674; EC 2.7.13.3]
* A4G16_09825: hypothetical protein [K11688]
* A4G16_10330: 2-(5'-triphosphoribosyl)-3'-dephospho CoA synthase [K13927; EC 2.7.7.61, 2.4.2.52]
